MapMan bin: Solute transport > primary active transport > V-type ATPase complex > membrane V0 subcomplex > subunit a
Species: Erigeron canadensis
Database: MapMan bin assignment (PLAZA 5.0)
Identifier: 24.1.1.1.1
Parent bin: Solute transport > primary active transport > V-type ATPase complex > membrane V0 subcomplex

Genes assigned to this bin (4):
ECA232G1696, ECA233G0500, ECA240G1149, ECA247G2402
